Organism: Actinidia chinensis
Source: MapMan bin assignment (PLAZA 5.0)

Genes assigned to this bin (1):
- Actinidia03123

MapMan bin: RNA biosynthesis > RNA polymerase III-dependent transcription > TFIIIe transcription factor complex > component RPC82
Identifier: 15.4.5.1
Parent bin: RNA biosynthesis > RNA polymerase III-dependent transcription > TFIIIe transcription factor complex
